One subsystem of Gut microbiome atlas model msp_0061, a genome-scale metabolic model of Bacteroides congonensis (metagenomic species pangenome msp_0061): 4 reactions.
The model file names no subsystems; reactions are grouped by the subsystem or pathway that their identifiers have in BiGG, VMH, KEGG or MetaCyc, so a group may be only a fragment of its pathway.

reaction | equation | compartment | EC | gene rule | PMID
octanoyl-[acp]:protein N6-octanoyltransferase | Octanoyl-ACP + Apoprotein -> H+ + ACP + Protein N6-(octanoyl)lysine | cytosol | 2.3.1.181 | - | -
protein N6-(octanoyl)lysine:sulfur sulfurtransferase | 2 S-Adenosyl-L-methionine + 2 S + Protein N6-(octanoyl)lysine -> 2 L-Methionine + 2 5'-Deoxyadenosine + Protein N6-(lipoyl)lysine | cytosol | 2.8.1.8 | - | -
ATP:lipoate adenylyltransferase | ATP + H+ + Lipoate <-> PPi + Lipoyl-AMP | cytosol | 2.7.7.63 | - | -
rxn07585 | Lipoyl-AMP + Apoprotein -> AMP + H+ + Protein N6-(lipoyl)lysine | cytosol | 2.7.7.63 | - | -

Subsystem: Lipoic acid metabolism